Lidocaine metabolism
Canis familiaris pathway, WikiPathways WP2646
This pathway was inferred from Homo sapiens pathway WP2646.gpml (WP2646_r139959) with a 100.0% conversion rate.
Classified as: phase I biotransformation pathway via cytochrome P450; xenobiotic metabolic pathway

Lidocaine is primarily metabolized by CYP1A2 but minor involvement of CYP3A4 is observed too. Based on KEGG.

Interactions (the order is not curated; it follows the arrows of the diagram):
1. Lidocaine => monoethyl glycinexylidide (catalysed by CYP3A12, CYP1A2; PMID 14749694, 10608481, 16918719, 4683073)
2. Lidocaine => 2,6-xylidine
3. Lidocaine => 3-hydroxylidocaine (catalysed by CYP1A2, CYP3A12; PMID 10608481, 16918719)
4. monoethyl glycinexylidide => 2,6-xylidine (PMID 4683073)
5. monoethyl glycinexylidide => glycinexylidide (PMID 4683073)
6. monoethyl glycinexylidide => 3-hydroxymonoethyl glycinexylidide
7. 2,6-xylidine => 2-amino-3-methylbenzoate
8. 2,6-xylidine => 4-hydroxy- 2,6-dimethylaniline
9. glycinexylidide => 2,6-xylidine
10. 3-hydroxylidocaine => 3-hydroxymonoethyl glycinexylidide

Genes and proteins (2): CYP3A12, CYP1A2

Metabolites: 2,6-xylidine, 3-hydroxymonoethyl glycinexylidide, glycinexylidide, Lidocaine, 2-amino-3-methylbenzoate, monoethyl glycinexylidide, 3-hydroxylidocaine, 4-hydroxy- 2,6-dimethylaniline

Literature for components:
- glycinexylidide: PMID 4683073
References:
- Strong JM et al. (1973) Identification of glycinexylidide in patients treated with intravenous lidocaine. Clin Pharmacol Ther. PMID 4683073
- Wang JS et al. (1999) Fluvoxamine is a more potent inhibitor of lidocaine metabolism than ketoconazole and erythromycin in vitro. Pharmacol Toxicol. PMID 10608481
- Orlando R et al. (2004) Cytochrome P450 1A2 is a major determinant of lidocaine metabolism in vivo: effects of liver function. Clin Pharmacol Ther. PMID 14749694
- Isohanni MH et al. (2006) Effect of fluvoxamine and erythromycin on the pharmacokinetics of oral lidocaine. Basic Clin Pharmacol Toxicol. PMID 16918719